# Multi-process regulation > YDA-MAPK signalling module > MAP2K kinase (MKK4/5)

Organism: Arabidopsis thaliana
Source: MapMan bin assignment (MapMan store resource 532)

Genes assigned to this bin (2):
- MKK4 (mitogen-activated protein kinase kinase 4)
- MKK5 (MAP kinase kinase 5)

Identifier: 27.14.2
Parent bin: Multi-process regulation > YDA-MAPK signalling module
